# Lipid metabolism > lipid trafficking > endoplasmic reticulum-plastid lipid transfer > phospholipid transverse translocation > ALA-ALIS flippase complex > P4-type ATPase component ALA

Organism: Chenopodium quinoa
Source: MapMan bin assignment (PLAZA 5.0)

Genes assigned to this bin (18):
AUR62019717, AUR62019718, AUR62032107, AUR62032108, AUR62032168, AUR62034096, AUR62042419, LOC110684346, LOC110685990, LOC110688129, LOC110690719, LOC110698069, LOC110700066, LOC110713845, LOC110720508, LOC110724589, LOC110726092, LOC110731571

Identifier: 5.8.2.1.1.1
Parent bin: Lipid metabolism > lipid trafficking > endoplasmic reticulum-plastid lipid transfer > phospholipid transverse translocation > ALA-ALIS flippase complex
